# Arginine and proline metabolism - Marisediminicola antarctica
KEGG pathway mant00330
Organism: Marisediminicola antarctica (Prokaryotes > Bacteria > Actinomycetota > Marisediminicola)
Genes are placed on KEGG's reference pathway by orthology. The organism may not use every step.
Class: Metabolism > Amino acid metabolism

## Proline biosynthesis, glutamate => proline (module M00015, complete in this genome)
Step 1: L-Glutamate => L-Glutamyl 5-phosphate. ATP + L-Glutamate <=> ADP + L-Glutamyl 5-phosphate (R00239, EC 2.7.2.11). Catalysed by glutamate 5-kinase: BHD05_09020.
Step 2: L-Glutamyl 5-phosphate => L-Glutamate 5-semialdehyde. L-Glutamate 5-semialdehyde + Orthophosphate + NADP+ <=> L-Glutamyl 5-phosphate + NADPH + H+ (R03313, EC 1.2.1.41). Catalysed by glutamate-5-semialdehyde dehydrogenase: BHD05_09025.
Step 3: L-Glutamate 5-semialdehyde <=> (S)-1-Pyrroline-5-carboxylate. L-Glutamate 5-semialdehyde <=> (S)-1-Pyrroline-5-carboxylate + H2O (R03314). Non-enzymatic.
Step 4: (S)-1-Pyrroline-5-carboxylate <=> L-Proline. L-Proline + NADP+ <=> (S)-1-Pyrroline-5-carboxylate + NADPH + H+ (R01251, EC 1.5.1.2). Catalysed by pyrroline-5-carboxylate reductase: BHD05_00965.

## Proline degradation, proline => glutamate (module M00970, complete in this genome)
Step 1: L-Proline => (S)-1-Pyrroline-5-carboxylate. L-Proline + Quinone <=> (S)-1-Pyrroline-5-carboxylate + Hydroquinone (R01253, EC 1.5.5.2). Catalysed by RHH-type transcriptional regulator, proline utilization regulon repressor / proline dehydrogenase / delta 1-pyrroline-5-carboxylate dehydrogenase: BHD05_01480.
Step 2: (S)-1-Pyrroline-5-carboxylate <=> L-Glutamate 5-semialdehyde. L-Glutamate 5-semialdehyde <=> (S)-1-Pyrroline-5-carboxylate + H2O (R03314). Non-enzymatic.
Step 3: L-Glutamate 5-semialdehyde => L-Glutamate. L-Glutamate 5-semialdehyde + NADP+ + H2O <=> L-Glutamate + NADPH + H+ (R13148, EC 1.2.1.88). Catalysed by RHH-type transcriptional regulator, proline utilization regulon repressor / proline dehydrogenase / delta 1-pyrroline-5-carboxylate dehydrogenase: BHD05_01480.

## Proline metabolism (module M00972, partly present)
Step 1: L-Ornithine <=> L-Glutamate 5-semialdehyde. L-Ornithine + 2-Oxoglutarate <=> L-Glutamate 5-semialdehyde + L-Glutamate (R00667, EC 2.6.1.13). Catalysed by ornithine--oxo-acid transaminase: BHD05_01415.
Step 2: L-Glutamate 5-semialdehyde <=> (S)-1-Pyrroline-5-carboxylate. L-Glutamate 5-semialdehyde <=> (S)-1-Pyrroline-5-carboxylate + H2O (R03314). Non-enzymatic.
Step 3: (S)-1-Pyrroline-5-carboxylate <=> L-Proline. L-Proline + NAD+ <=> (S)-1-Pyrroline-5-carboxylate + NADH + H+ (R01248, EC 1.5.1.2). Catalysed by pyrroline-5-carboxylate reductase: BHD05_00965. Alternatively: Reaction R01251 (BHD05_00965), as in step 4 of module M00015.
Step 4: L-Proline => (S)-1-Pyrroline-5-carboxylate. Reaction R01253 (BHD05_01480), as in step 1 of module M00970.

## Polyamine biosynthesis, arginine => ornithine => putrescine (module M00134, partly present)
Step 1: L-Arginine => L-Ornithine. L-Arginine + H2O <=> L-Ornithine + Urea (R00551, EC 3.5.3.1). Catalysed by arginase: BHD05_07745. Alternatively: L-Arginine + 2 H2O <=> L-Ornithine + CO2 + 2 Ammonia (R13308, EC 3.5.3.27). Catalysed by arginine dihydrolase: BHD05_01420.
Step 2: L-Ornithine => Putrescine. Reaction R00670. No gene is listed for this step.

## Further reactions
* L-Arginine => Agmatine. L-Arginine <=> Agmatine + CO2 (R00566, EC 4.1.1.19). Catalysed by arginine decarboxylase: BHD05_03520.
* N4-Acetylaminobutanal => 4-Acetamidobutanoate. N4-Acetylaminobutanal + NAD+ + H2O <=> 4-Acetamidobutanoate + NADH + H+ (R05050, EC 1.2.1.3). Catalysed by aldehyde dehydrogenase (NAD+): BHD05_01710, BHD05_13690.
* gamma-Glutamyl-gamma-aminobutyraldehyde => 4-(L-gamma-Glutamylamino)butanoate. gamma-Glutamyl-gamma-aminobutyraldehyde + NAD+ + H2O <=> 4-(L-gamma-Glutamylamino)butanoate + NADH + H+ (R07417, EC 1.2.1.99). Catalysed by 4-(gamma-glutamylamino)butanal dehydrogenase: BHD05_05180, BHD05_13310.
* gamma-Glutamyl-gamma-aminobutyraldehyde => 4-(L-gamma-Glutamylamino)butanoate. gamma-Glutamyl-gamma-aminobutyraldehyde + NADP+ + H2O <=> 4-(L-gamma-Glutamylamino)butanoate + NADPH + H+ (R07418, EC 1.2.1.99). Catalysed by 4-(gamma-glutamylamino)butanal dehydrogenase: BHD05_05180, BHD05_13310.
* 4-Guanidinobutanamide => 4-Guanidinobutanoate. 4-Guanidinobutanamide + H2O <=> 4-Guanidinobutanoate + Ammonia (R03180, EC 3.5.1.4). Catalysed by amidase: BHD05_06500, BHD05_07695.
* 4-Guanidinobutanoate <=> 4-Aminobutanoate. 4-Guanidinobutanoate + H2O <=> 4-Aminobutanoate + Urea (R01990, EC 3.5.3.7). Catalysed by guanidinobutyrase: BHD05_04495.
* 4-Aminobutyraldehyde => 4-Aminobutanoate. 4-Aminobutyraldehyde + NADP+ + H2O <=> 4-Aminobutanoate + NADPH + H+ (R01986, EC 1.2.1.3). Catalysed by aldehyde dehydrogenase (NAD+): BHD05_01710, BHD05_13690.
* 4-Aminobutyraldehyde => 4-Aminobutanoate. 4-Aminobutyraldehyde + NAD+ + H2O <=> 4-Aminobutanoate + NADH + H+ (R02549, EC 1.2.1.3). Catalysed by aldehyde dehydrogenase (NAD+): BHD05_01710, BHD05_13690.
* Putrescine => N-Acetylputrescine. Acetyl-CoA + Putrescine <=> CoA + N-Acetylputrescine (R01154, EC 2.3.1.57). Catalysed by diamine N-acetyltransferase: BHD05_05080.
* L-Glutamate 5-semialdehyde => L-Glutamate. L-Glutamate 5-semialdehyde + NAD+ + H2O <=> L-Glutamate + NADH + H+ (R00245, EC 1.2.1.88). Catalysed by RHH-type transcriptional regulator, proline utilization regulon repressor / proline dehydrogenase / delta 1-pyrroline-5-carboxylate dehydrogenase: BHD05_01480.
* (S)-1-Pyrroline-5-carboxylate => L-Glutamate. (S)-1-Pyrroline-5-carboxylate + NAD+ + 2 H2O <=> L-Glutamate + NADH + H+ (R00707, EC 1.2.1.88). Catalysed by RHH-type transcriptional regulator, proline utilization regulon repressor / proline dehydrogenase / delta 1-pyrroline-5-carboxylate dehydrogenase: BHD05_01480.
* L-1-Pyrroline-3-hydroxy-5-carboxylate => Hydroxyproline. Hydroxyproline + NAD+ <=> L-1-Pyrroline-3-hydroxy-5-carboxylate + NADH + H+ (R03291, EC 1.5.1.2). Catalysed by pyrroline-5-carboxylate reductase: BHD05_00965.
* L-1-Pyrroline-3-hydroxy-5-carboxylate => Hydroxyproline. Hydroxyproline + NADP+ <=> L-1-Pyrroline-3-hydroxy-5-carboxylate + NADPH + H+ (R03293, EC 1.5.1.2). Catalysed by pyrroline-5-carboxylate reductase: BHD05_00965.
* L-4-Hydroxyglutamate semialdehyde => L-erythro-4-Hydroxyglutamate. L-erythro-4-Hydroxyglutamate + NADH + H+ <=> L-4-Hydroxyglutamate semialdehyde + NAD+ + H2O (R05051, EC 1.2.1.88). Catalysed by RHH-type transcriptional regulator, proline utilization regulon repressor / proline dehydrogenase / delta 1-pyrroline-5-carboxylate dehydrogenase: BHD05_01480.
* L-erythro-4-Hydroxyglutamate => (4R)-4-Hydroxy-2-oxoglutarate. L-erythro-4-Hydroxyglutamate + 2-Oxoglutarate <=> (4R)-4-Hydroxy-2-oxoglutarate + L-Glutamate (R05052, EC 2.6.1.1). Catalysed by aspartate aminotransferase: BHD05_00730.
* L-1-Pyrroline-3-hydroxy-5-carboxylate => L-erythro-4-Hydroxyglutamate. L-1-Pyrroline-3-hydroxy-5-carboxylate + NAD+ + 2 H2O <=> L-erythro-4-Hydroxyglutamate + NADH + H+ (R04444, EC 1.2.1.88). Catalysed by RHH-type transcriptional regulator, proline utilization regulon repressor / proline dehydrogenase / delta 1-pyrroline-5-carboxylate dehydrogenase: BHD05_01480.
* L-1-Pyrroline-3-hydroxy-5-carboxylate => L-erythro-4-Hydroxyglutamate. L-1-Pyrroline-3-hydroxy-5-carboxylate + NADP+ + 2 H2O <=> L-erythro-4-Hydroxyglutamate + NADPH + H+ (R04445, EC 1.2.1.88). Catalysed by RHH-type transcriptional regulator, proline utilization regulon repressor / proline dehydrogenase / delta 1-pyrroline-5-carboxylate dehydrogenase: BHD05_01480.
* L-Proline <=> D-Proline (R01255, EC 5.1.1.4). Catalysed by proline racemase: BHD05_04385, BHD05_04440.
* Peptide => L-Proline. Peptide + H2O <=> L-Proline + Peptide (R00135, EC 3.4.11.5). Catalysed by proline iminopeptidase: BHD05_03400.
* cis-3-Hydroxy-L-proline => 1-Pyrroline-2-carboxylate. cis-3-Hydroxy-L-proline <=> 1-Pyrroline-2-carboxylate + H2O (R11625, EC 4.2.1.171). Catalysed by cis-L-3-hydroxyproline dehydratase: BHD05_12270.

## Other genes on the map
* BHD05_03190: agmatinase [K25365; EC 3.5.3.7, 3.5.3.10]

## Modules complete in this genome
* Proline biosynthesis, glutamate => proline (M00015)
* Proline degradation, proline => glutamate (M00970)
